Pathway: Vancomycin resistance - Serratia nematodiphila
KEGG pathway snem01502
Organism: Serratia nematodiphila (Prokaryotes > Bacteria > Enterobacteria > Serratia)
The steps and any description are KEGG's general ones. This genome's genes are matched to them by orthology.
Class: Human Diseases > Drug resistance: antimicrobial

[Genes]
- NLX84_03490: D-alanine--D-alanine ligase [K01921; EC 6.3.2.4]
- ddlA (NLX84_06730): D-alanine--D-alanine ligase [K01921; EC 6.3.2.4]
- dadX (NLX84_13880): catabolic alanine racemase DadX [K01775; EC 5.1.1.1]
- alr (NLX84_22615): alanine racemase [K01775; EC 5.1.1.1]
- murF (NLX84_03460): UDP-N-acetylmuramoyl-tripeptide--D-alanyl-D-alanine ligase [K01929; EC 6.3.2.10]
- mraY (NLX84_03465): phospho-N-acetylmuramoyl-pentapeptide-transferase [K01000; EC 2.7.8.13]
- murG (NLX84_03480): undecaprenyldiphospho-muramoylpentapeptide beta-N-acetylglucosaminyltransferase [K02563; EC 2.4.1.227]
